Pathway: Vancomycin resistance - Mycobacterium adipatum
KEGG pathway madi01502
Organism: Mycobacterium adipatum (Prokaryotes > Bacteria > Actinomycetota > Mycobacterium)
Derived from the reference map by orthology, which does not show that the pathway is active here.
Only part of this genome's gene assignments is listed here.
Class: Human Diseases > Drug resistance: antimicrobial

Vancomycin (VCM) is a glycopeptide antibiotic agent that inhibits the synthesis of peptidolgycan in the production of bacterial cell walls. It is active in most Gram-positive bacteria and acts by binding to the D-Ala-D-Ala C-terminus of pentapeptide, thus blocking the addition of subunits to the peptidoglycan backbone. The resistance to VCM was first described among enterococci in the late 1980s in Europe. Subsequently, vancomycin-resistant enteococci (VRE) have been observed in many countries. The genes encoding resistance are carried on plasmids that can tranfer themselves from cell to cell and on tranponsons that can jump from plamids to the chromosome. Up to now, at least six resistance operon types are characterized, namely VanA, VanB, VanC, VanD, VanE and VanG. The VanA and VanB operons are detected on plasmids or in the chromosome, whereas the rest are found in the chromosome. In addition, Streptomyces, which is non-pathogenic, non-glycopeptide-producing actinomycete, also shows high-level resistance to VCM. In Streptomyces, novel genes (vanK and vanJ) are characterized with no counterparts found in the resistance clusters of pathogenic bacteria. The expression of vancomycin resistance pathway is induced by the VanS-VanR two component system, and D-Ala-D-Lac or D-Ala-D-Ser dipsipeptides are formed in place of D-Ala-D-Ala dipeptide. Thus, VCM cannot bind to pentadepsipeptide[D-Lac] or pentadepsipeptide[D-Ser]. The D-Ala-D-Lac variation shows high levels of resistance to VCM, especially in VanA type, wheras the D-Ala-D-Ser variation shows low levels of resistance. The modified pepidoglycan can interact with cross-linking enzymes (PBPs), thus cell wall is successfully formed.

Genes
- A7U43_13775: phospho-N-acetylmuramoyl-pentapeptide-transferase [K01000; EC 2.7.8.13]
- A7U43_08645: alanine racemase [K01775; EC 5.1.1.1]
- A7U43_20320: D-alanine--D-alanine ligase A [K01921; EC 6.3.2.4]
- A7U43_13770: UDP-N-acetylmuramoyl-tripeptide--D-alanyl-D-alanine ligase [K01929; EC 6.3.2.10]
- A7U43_13785: undecaprenyldiphospho-muramoylpentapeptide beta-N-acetylglucosaminyltransferase [K02563; EC 2.4.1.227]
- A7U43_25430: D-alanyl-D-alanine dipeptidase [K08641; EC 3.4.13.22]
